Organism: Polynucleobacter meluiroseus. Proteins placed by automatic annotation (unreviewed entries).

Sub-pathway: prephenate from chorismate
Step 1 of 1: chorismate mutase (EC 5.4.99.5); prephenate dehydratase (EC 4.2.1.51). Genes: SAMN06295945_0472 (A0A240DZU8)
  chorismate = prephenate [RHEA:13897]
  prephenate + H(+) = 3-phenylpyruvate + CO2 + H2O [RHEA:21648]

Pathway: prephenate biosynthesis (metabolic intermediate biosynthesis) in Polynucleobacter meluiroseus.
